# IL18
Organism: Pan troglodytes

Receptors in cell-cell communication lists:
1. CD48: listed by ConnectomeDB2025; inferred from the human pair; PMID 15760905
2. IL18R1: listed by ConnectomeDB2025; inferred from the human pair; PMID 15760905, 25500532, 9325300
3. IL18RAP: listed by ConnectomeDB2025; inferred from the human pair; PMID 25500532